RNA processing > pre-mRNA splicing > intron-lariat-RNA degrading
Gossypium hirsutum, MapMan bin assignment (PLAZA 5.0)

Identifier: 16.2.8
Parent bin: RNA processing > pre-mRNA splicing
Child terms with annotated genes: RNA processing > pre-mRNA splicing > intron-lariat-RNA degrading > intron-lariat-RNA degrading enzyme (DBR1) (20)

RNA processing > pre-mRNA splicing > intron-lariat-RNA degrading > intron-lariat-RNA degrading enzyme (DBR1) (20):
Gohir.1Z049489, Gohir.1Z049424, Gohir.A05G415901, Gohir.D11G176300, Gohir.1Z049565, Gohir.D12G000832, Gohir.A09G249600, Gohir.A07G233600, Gohir.A12G001050, Gohir.A04G148266, Gohir.A07G000083, Gohir.A12G000500, Gohir.A02G000200, Gohir.A03G000005, Gohir.1Z049533, Gohir.A12G001100, Gohir.A02G000050, Gohir.1Z049408, Gohir.1Z049306, Gohir.A11G330400
